MapMan bin: Cell cycle organisation > mitosis and meiosis > meiotic recombination > meiotic crossover > class I interference-sensitive crossover pathway > accessory protein (BVF1)
Species: Actinidia chinensis
Database: MapMan bin assignment (PLAZA 5.0)
Identifier: 13.3.5.5.1.9
Parent bin: Cell cycle organisation > mitosis and meiosis > meiotic recombination > meiotic crossover > class I interference-sensitive crossover pathway

Genes assigned to this bin (1):
- Actinidia24887
